Pathway: Cobalamin transport and metabolism - Peribacillus butanolivorans
KEGG pathway pbut04980
Organism: Peribacillus butanolivorans (Prokaryotes > Bacteria > Bacilli > Peribacillus)
Derived from the reference map by orthology, which does not show that the pathway is active here.
Class: Organismal Systems > Digestive system

Interactions and regulation (reference wiring, genes placed by orthology)
  DTO10_11135 [MMAB]/DTO10_13635 [MMAB] activates Cob(II)alamin by binding.
  Cobamide coenzyme activates DTO10_02900 [MUT]/DTO10_02905 [MUT].
  Cobamide coenzyme binds DTO10_02895 [MMAA].
  DTO10_02895 [MMAA] binds DTO10_02900 [MUT]/DTO10_02905 [MUT].

Genes
  DTO10_11135: cob(I)yrinic acid a,c-diamide adenosyltransferase [K00798; EC 2.5.1.17]
  DTO10_13635: hypothetical protein [K00798; EC 2.5.1.17]
  DTO10_02895: methylmalonyl Co-A mutase-associated GTPase MeaB [K07588; EC 3.6.5.-]
  DTO10_02900: methylmalonyl-CoA mutase [K01847; EC 5.4.99.2]
  DTO10_02905: methylmalonyl-CoA mutase [K01847; EC 5.4.99.2]
  metH (DTO10_01195): methionine synthase [K00548; EC 2.1.1.13]
